EMBL GEMs Aminobacter aminovorans KCTC 2477: Pyrimidine catabolism
Organism: Aminobacter aminovorans KCTC 2477
3 reactions and 3 genes.
The model file names no subsystems; reactions are grouped by the subsystem or pathway that their identifiers have in BiGG, VMH, KEGG or MetaCyc, so a group may be only a fragment of its pathway.

1. Dihydropyrimidinase (5,6-dihydrouracil), EC 3.5.2.2
   5,6-dihydrouracil + H2O => H+ + N-Carbamoyl-beta-alanine  (cytosol)
   Genes: WP_067954478.1

2. B-ureidopropionase, EC 3.5.1.6
   2 H+ + H2O + N-Carbamoyl-beta-alanine => Beta-Alanine + CO2 + Ammonium  (cytosol)
   Genes: WP_067960275.1

3. Dihydrouracil dehydrogenase (NADP), EC 1.3.1.2
   5,6-dihydrouracil + NADP+ <=> H+ + NADPH + Uracil  (cytosol)
   Genes: WP_067960262.1

Genes: WP_067954478.1, WP_067960262.1, WP_067960275.1